Carubv10020504m.g targets
Capsella rubella, PlantRegMap

Method: promoter scan with the factor's binding motif, no further support

Genes with the motif in their promoter (482):
Carubv10011731m.g, Carubv10007619m.g, Carubv10018085m.g, Carubv10025356m.g, Carubv10019000m.g, Carubv10020916m.g, Carubv10025919m.g, Carubv10019331m.g, Carubv10025683m.g, Carubv10025392m.g, Carubv10003781m.g, Carubv10002685m.g, Carubv10017163m.g, Carubv10028098m.g, Carubv10026252m.g, Carubv10022437m.g, Carubv10011866m.g, Carubv10018094m.g, Carubv10028572m.g, Carubv10027605m.g, Carubv10022538m.g, Carubv10019233m.g, Carubv10019068m.g, Carubv10015347m.g, Carubv10002123m.g,
Carubv10001725m.g, Carubv10000134m.g, Carubv10004734m.g, Carubv10016186m.g, Carubv10003846m.g, Carubv10018859m.g, Carubv10008035m.g, Carubv10026359m.g, Carubv10027962m.g, Carubv10014076m.g, Carubv10018647m.g, Carubv10014131m.g, Carubv10009769m.g, Carubv10025270m.g, Carubv10012615m.g, Carubv10005067m.g, Carubv10003760m.g, Carubv10000029m.g, Carubv10002154m.g, Carubv10022815m.g, Carubv10017851m.g, Carubv10012708m.g, Carubv10017677m.g, Carubv10003085m.g, Carubv10027788m.g,
Carubv10014871m.g, Carubv10010520m.g, Carubv10002707m.g, Carubv10005188m.g, Carubv10000036m.g, Carubv10008770m.g, Carubv10006733m.g, Carubv10012702m.g, Carubv10010934m.g, Carubv10006356m.g, Carubv10000275m.g, Carubv10025052m.g, Carubv10006168m.g, Carubv10028192m.g, Carubv10015737m.g, Carubv10014840m.g, Carubv10016081m.g, Carubv10025661m.g, Carubv10028268m.g, Carubv10008660m.g, Carubv10011639m.g, Carubv10025117m.g, Carubv10005335m.g, Carubv10028030m.g, Carubv10019340m.g,
Carubv10027922m.g, Carubv10001377m.g, Carubv10011328m.g, Carubv10015464m.g, Carubv10023041m.g, Carubv10007123m.g, Carubv10019451m.g, Carubv10025097m.g, Carubv10015447m.g, Carubv10025126m.g, Carubv10004075m.g, Carubv10018636m.g, Carubv10002607m.g, Carubv10016095m.g, Carubv10016511m.g, Carubv10012028m.g, Carubv10009584m.g, Carubv10008969m.g, Carubv10020560m.g, Carubv10025103m.g, Carubv10003495m.g, Carubv10018192m.g, Carubv10015278m.g, Carubv10023055m.g, Carubv10000094m.g,
Carubv10006195m.g, Carubv10016193m.g, Carubv10018901m.g, Carubv10014688m.g, Carubv10018774m.g, Carubv10012005m.g, Carubv10007181m.g, Carubv10016139m.g, Carubv10021912m.g, Carubv10024653m.g, Carubv10005998m.g, Carubv10026657m.g, Carubv10010955m.g, Carubv10025803m.g, Carubv10019609m.g, Carubv10018217m.g, Carubv10018640m.g, Carubv10011334m.g, Carubv10000413m.g, Carubv10024740m.g, Carubv10022695m.g, Carubv10006398m.g, Carubv10022846m.g, Carubv10016809m.g, Carubv10000395m.g,
Carubv10015320m.g, Carubv10020195m.g, Carubv10027931m.g, Carubv10019593m.g, Carubv10023525m.g, Carubv10005820m.g, Carubv10025421m.g, Carubv10011108m.g, Carubv10000172m.g, Carubv10028504m.g, Carubv10011892m.g, Carubv10025156m.g, Carubv10015585m.g, Carubv10025455m.g, Carubv10008198m.g, Carubv10011000m.g, Carubv10021221m.g, Carubv10013949m.g, Carubv10016380m.g, Carubv10025489m.g, Carubv10027642m.g, Carubv10019443m.g, Carubv10024475m.g, Carubv10018730m.g, Carubv10002473m.g,
Carubv10005119m.g, Carubv10015071m.g, Carubv10007000m.g, Carubv10002938m.g, Carubv10019205m.g, Carubv10007966m.g, Carubv10003014m.g, Carubv10023798m.g, Carubv10025820m.g, Carubv10009557m.g, Carubv10012398m.g, Carubv10014393m.g, Carubv10017451m.g, Carubv10023366m.g, Carubv10026878m.g, Carubv10019403m.g, Carubv10015475m.g, Carubv10027695m.g, Carubv10015205m.g, Carubv10020142m.g, Carubv10019509m.g, Carubv10003328m.g, Carubv10015472m.g, Carubv10012045m.g, Carubv10007020m.g,
Carubv10016290m.g, Carubv10015893m.g, Carubv10017792m.g, Carubv10027198m.g, Carubv10024194m.g, Carubv10022891m.g, Carubv10007533m.g, Carubv10001861m.g, Carubv10021338m.g, Carubv10017684m.g, Carubv10010521m.g, Carubv10017136m.g, Carubv10002498m.g, Carubv10012503m.g, Carubv10011020m.g, Carubv10011825m.g, Carubv10022462m.g, Carubv10000302m.g, Carubv10010921m.g, Carubv10016313m.g, Carubv10011909m.g, Carubv10014040m.g, Carubv10012520m.g, Carubv10025492m.g, Carubv10000107m.g,
Carubv10016207m.g, Carubv10011047m.g, Carubv10008428m.g, Carubv10018513m.g, Carubv10000483m.g, Carubv10024199m.g, Carubv10013680m.g, Carubv10012044m.g, Carubv10007326m.g, Carubv10010400m.g, Carubv10003656m.g, Carubv10025149m.g, Carubv10008903m.g, Carubv10003895m.g, Carubv10006743m.g, Carubv10011651m.g, Carubv10028299m.g, Carubv10011193m.g, Carubv10002538m.g, Carubv10018959m.g, Carubv10018943m.g, Carubv10018911m.g, Carubv10006596m.g, Carubv10019595m.g, Carubv10028667m.g,
Carubv10019912m.g, Carubv10019010m.g, Carubv10019667m.g, Carubv10020351m.g, Carubv10022253m.g, Carubv10002501m.g, Carubv10000633m.g, Carubv10010793m.g, Carubv10016831m.g, Carubv10007390m.g, Carubv10025796m.g, Carubv10018150m.g, Carubv10020727m.g, Carubv10025409m.g, Carubv10010936m.g, Carubv10005044m.g, Carubv10027964m.g, Carubv10024960m.g, Carubv10003765m.g, Carubv10026043m.g, Carubv10020982m.g, Carubv10011767m.g, Carubv10013636m.g, Carubv10009656m.g, Carubv10000097m.g,
Carubv10027612m.g, Carubv10019456m.g, Carubv10011166m.g, Carubv10020210m.g, Carubv10000364m.g, Carubv10006086m.g, Carubv10010864m.g, Carubv10003208m.g, Carubv10024467m.g, Carubv10012453m.g, Carubv10010097m.g, Carubv10002924m.g, Carubv10017410m.g, Carubv10003492m.g, Carubv10016103m.g, Carubv10024634m.g, Carubv10017182m.g, Carubv10001260m.g, Carubv10028035m.g, Carubv10008521m.g, Carubv10027039m.g, Carubv10012578m.g, Carubv10017633m.g, Carubv10002640m.g, Carubv10008216m.g,
Carubv10023372m.g, Carubv10028392m.g, Carubv10023212m.g, Carubv10025882m.g, Carubv10027733m.g, Carubv10008027m.g, Carubv10015206m.g, Carubv10003080m.g, Carubv10013826m.g, Carubv10001619m.g, Carubv10014738m.g, Carubv10022042m.g, Carubv10019555m.g, Carubv10020230m.g, Carubv10017064m.g, Carubv10000686m.g, Carubv10014433m.g, Carubv10020500m.g, Carubv10019307m.g, Carubv10011396m.g, Carubv10003728m.g, Carubv10022282m.g, Carubv10019829m.g, Carubv10022117m.g, Carubv10007276m.g,
Carubv10010440m.g, Carubv10001225m.g, Carubv10009190m.g, Carubv10025314m.g, Carubv10001379m.g, Carubv10028076m.g, Carubv10003329m.g, Carubv10027911m.g, Carubv10017806m.g, Carubv10023561m.g, Carubv10015653m.g, Carubv10011997m.g, Carubv10007940m.g, Carubv10024943m.g, Carubv10006518m.g, Carubv10017469m.g, Carubv10018913m.g, Carubv10018461m.g, Carubv10018347m.g, Carubv10015086m.g, Carubv10024542m.g, Carubv10024918m.g, Carubv10010625m.g, Carubv10024593m.g, Carubv10016137m.g,
Carubv10012208m.g, Carubv10002618m.g, Carubv10025389m.g, Carubv10018892m.g, Carubv10018142m.g, Carubv10005875m.g, Carubv10023779m.g, Carubv10010852m.g, Carubv10002709m.g, Carubv10018170m.g, Carubv10020863m.g, Carubv10014707m.g, Carubv10002566m.g, Carubv10010431m.g, Carubv10017023m.g, Carubv10022017m.g, Carubv10014786m.g, Carubv10024711m.g, Carubv10015526m.g, Carubv10014602m.g, Carubv10006994m.g, Carubv10009175m.g, Carubv10009374m.g, Carubv10010494m.g, Carubv10003271m.g,
Carubv10007426m.g, Carubv10028159m.g, Carubv10003159m.g, Carubv10001257m.g, Carubv10025666m.g, Carubv10004478m.g, Carubv10027933m.g, Carubv10006891m.g, Carubv10021547m.g, Carubv10015364m.g, Carubv10024581m.g, Carubv10014892m.g, Carubv10028361m.g, Carubv10020263m.g, Carubv10014520m.g, Carubv10019160m.g, Carubv10010946m.g, Carubv10007796m.g, Carubv10003269m.g, Carubv10022139m.g, Carubv10018573m.g, Carubv10016439m.g, Carubv10015602m.g, Carubv10007275m.g, Carubv10003223m.g,
Carubv10024454m.g, Carubv10021799m.g, Carubv10015994m.g, Carubv10017807m.g, Carubv10001019m.g, Carubv10021242m.g, Carubv10027271m.g, Carubv10012589m.g, Carubv10021715m.g, Carubv10026817m.g, Carubv10028671m.g, Carubv10014229m.g, Carubv10007636m.g, Carubv10002932m.g, Carubv10014799m.g, Carubv10000321m.g, Carubv10007361m.g, Carubv10021992m.g, Carubv10027770m.g, Carubv10018669m.g, Carubv10002976m.g, Carubv10011381m.g, Carubv10005874m.g, Carubv10028010m.g, Carubv10021846m.g,
Carubv10000826m.g, Carubv10019441m.g, Carubv10007718m.g, Carubv10000018m.g, Carubv10025419m.g, Carubv10018880m.g, Carubv10026182m.g, Carubv10012388m.g, Carubv10001724m.g, Carubv10009865m.g, Carubv10018988m.g, Carubv10002895m.g, Carubv10020986m.g, Carubv10003313m.g, Carubv10027540m.g, Carubv10022467m.g, Carubv10015090m.g, Carubv10007360m.g, Carubv10017399m.g, Carubv10018421m.g, Carubv10022436m.g, Carubv10013669m.g, Carubv10007265m.g, Carubv10015482m.g, Carubv10014319m.g,
Carubv10026422m.g, Carubv10015148m.g, Carubv10004290m.g, Carubv10009902m.g, Carubv10021235m.g, Carubv10022157m.g, Carubv10000998m.g, Carubv10010352m.g, Carubv10018937m.g, Carubv10012969m.g, Carubv10023381m.g, Carubv10004686m.g, Carubv10027530m.g, Carubv10028578m.g, Carubv10026976m.g, Carubv10016848m.g, Carubv10008000m.g, Carubv10028117m.g, Carubv10027539m.g, Carubv10015757m.g, Carubv10021298m.g, Carubv10025065m.g, Carubv10006417m.g, Carubv10001958m.g, Carubv10006365m.g,
Carubv10017980m.g, Carubv10022465m.g, Carubv10000407m.g, Carubv10002764m.g, Carubv10018098m.g, Carubv10024777m.g, Carubv10026424m.g, Carubv10018792m.g, Carubv10012830m.g, Carubv10024529m.g, Carubv10002852m.g, Carubv10008094m.g, Carubv10023153m.g, Carubv10005533m.g, Carubv10021738m.g, Carubv10028476m.g, Carubv10002513m.g, Carubv10024543m.g, Carubv10000896m.g, Carubv10014916m.g, Carubv10027455m.g, Carubv10001911m.g, Carubv10003255m.g, Carubv10028346m.g, Carubv10024091m.g,
Carubv10027596m.g, Carubv10018409m.g, Carubv10011886m.g, Carubv10005547m.g, Carubv10011099m.g, Carubv10019748m.g, Carubv10019285m.g
